# Carotenoid biosynthesis - Mycobacterium orygis
KEGG pathway mory00906
Organism: Mycobacterium orygis (Prokaryotes > Bacteria > Actinomycetota > Mycobacterium)
The steps and any description are KEGG's general ones. This genome's genes are matched to them by orthology.
Only part of this genome's gene assignments is listed here.
Class: Metabolism > Metabolism of terpenoids and polyketides

Reactions
- Geranylgeranyl diphosphate => Prephytoene diphosphate. 2 Geranylgeranyl diphosphate <=> Diphosphate + Prephytoene diphosphate (R02065, EC 2.5.1.32). Catalysed by 15-cis-phytoene synthase: hpnD (MO_003547).
- Prephytoene diphosphate => 15-cis-Phytoene. Prephytoene diphosphate <=> Diphosphate + 15-cis-Phytoene (R04218, EC 2.5.1.32). Catalysed by 15-cis-phytoene synthase: hpnD.
- Prephytoene diphosphate => 15-cis-Phytoene. Prephytoene diphosphate <=> all-trans-Phytoene + Diphosphate (R07270, EC 2.5.1.32). Catalysed by 15-cis-phytoene synthase: hpnD.
